Organism: Ureibacillus thermosphaericus A1, genome GCF_002370195.2 (Bacilli); 4 of 4 orthologous groups of one pathway present.

- ProB, Glutamate 5-kinase (COG0263; EC 2.7.2.11): UtA1_RS10980 (WP_096551045.1, 361 aa)
  L-glutamate + ATP = L-glutamyl 5-phosphate + ADP
- ProA, Gamma-glutamyl phosphate reductase (COG0014; EC 1.2.1.41): UtA1_RS10975 (WP_016837825.1, 421 aa)
  L-glutamate 5-semialdehyde + phosphate + NADP(+) = L-glutamyl 5-phosphate + NADPH + H(+)
- ProC, Pyrroline-5-carboxylate reductase (COG0345; EC 1.5.1.2): UtA1_RS10935 (WP_016837817.1, 268 aa)
  (1) L-proline + NAD(+) = (S)-1-pyrroline-5-carboxylate + NADH + 2 H(+). (2) L-proline + NADP(+) = (S)-1-pyrroline-5-carboxylate + NADPH + 2 H(+)
- OCDMu, Ornithine cyclodeaminase (COG2423; EC 4.3.1.12): UtA1_RS15185 (WP_096551936.1, 328 aa)
  L-ornithine = L-proline + NH4(+)

Pathway or system: Proline biosynthesis.
